Pathway: Fatty acid degradation - Halobaculum magnesiiphilum
KEGG pathway hmp00071
Organism: Halobaculum magnesiiphilum (Prokaryotes > Archaea > Methanobacteriota > Halobaculum)
Genes are placed on KEGG's reference pathway by orthology. The organism may not use every step.
Class: Metabolism > Lipid metabolism

[beta-Oxidation (module M00087, partly present)]
Step 1: Palmitoyl-CoA => trans-Hexadec-2-enoyl-CoA. Palmitoyl-CoA + FAD <=> trans-Hexadec-2-enoyl-CoA + FADH2 (R01279, EC 1.3.8.7). Catalysed by acyl-CoA dehydrogenase: K6T50_13575, K6T50_17290, K6T50_17565.
Step 2: trans-Hexadec-2-enoyl-CoA <=> (S)-3-Hydroxyhexadecanoyl-CoA. Reaction R04738. No gene is listed for this step.
Step 3: (S)-3-Hydroxyhexadecanoyl-CoA <=> 3-Oxopalmitoyl-CoA. Reaction R04737. No gene is listed for this step.
Step 4: 3-Oxopalmitoyl-CoA <=> Tetradecanoyl-CoA + Acetyl-CoA. Tetradecanoyl-CoA + Acetyl-CoA <=> CoA + 3-Oxopalmitoyl-CoA (R03991, EC 2.3.1.16). Catalysed by acetyl-CoA acyltransferase: K6T50_07995.
Step 5: Tetradecanoyl-CoA => trans-Tetradec-2-enoyl-CoA. Tetradecanoyl-CoA + FAD <=> trans-Tetradec-2-enoyl-CoA + FADH2 (R03990, EC 1.3.8.7). Catalysed by acyl-CoA dehydrogenase: K6T50_13575, K6T50_17290, K6T50_17565.
Step 6: trans-Tetradec-2-enoyl-CoA <=> (S)-3-Hydroxytetradecanoyl-CoA. Reaction R04740. No gene is listed for this step.
Step 7: (S)-3-Hydroxytetradecanoyl-CoA <=> 3-Oxotetradecanoyl-CoA. Reaction R04739. No gene is listed for this step.
Step 8: 3-Oxotetradecanoyl-CoA <=> Lauroyl-CoA + Acetyl-CoA. Lauroyl-CoA + Acetyl-CoA <=> CoA + 3-Oxotetradecanoyl-CoA (R03858, EC 2.3.1.16). Catalysed by acetyl-CoA acyltransferase: K6T50_07995.
Step 9: Lauroyl-CoA => 2-trans-Dodecenoyl-CoA. Lauroyl-CoA + FAD <=> 2-trans-Dodecenoyl-CoA + FADH2 (R03857, EC 1.3.8.7). Catalysed by acyl-CoA dehydrogenase: K6T50_13575, K6T50_17290, K6T50_17565.
Step 10: 2-trans-Dodecenoyl-CoA <=> (S)-3-Hydroxydodecanoyl-CoA. Reaction R04170. No gene is listed for this step.
Step 11: (S)-3-Hydroxydodecanoyl-CoA <=> 3-Oxododecanoyl-CoA. Reaction R04741. No gene is listed for this step.
Step 12: 3-Oxododecanoyl-CoA <=> Decanoyl-CoA + Acetyl-CoA. Decanoyl-CoA + Acetyl-CoA <=> CoA + 3-Oxododecanoyl-CoA (R04742, EC 2.3.1.16). Catalysed by acetyl-CoA acyltransferase: K6T50_07995.
Step 13: Decanoyl-CoA => trans-Dec-2-enoyl-CoA. Decanoyl-CoA + FAD <=> trans-Dec-2-enoyl-CoA + FADH2 (R04754, EC 1.3.8.7). Catalysed by acyl-CoA dehydrogenase: K6T50_13575, K6T50_17290, K6T50_17565.
Step 14: trans-Dec-2-enoyl-CoA <=> (S)-Hydroxydecanoyl-CoA. Reaction R04744. No gene is listed for this step.
Step 15: (S)-Hydroxydecanoyl-CoA <=> 3-Oxodecanoyl-CoA. Reaction R04743. No gene is listed for this step.
Step 16: 3-Oxodecanoyl-CoA <=> Octanoyl-CoA + Acetyl-CoA. Octanoyl-CoA + Acetyl-CoA <=> CoA + 3-Oxodecanoyl-CoA (R03778, EC 2.3.1.16). Catalysed by acetyl-CoA acyltransferase: K6T50_07995.
Step 17: Octanoyl-CoA => trans-Oct-2-enoyl-CoA. Octanoyl-CoA + FAD <=> trans-Oct-2-enoyl-CoA + FADH2 (R03777, EC 1.3.8.7). Catalysed by acyl-CoA dehydrogenase: K6T50_13575, K6T50_17290, K6T50_17565.
Step 18: trans-Oct-2-enoyl-CoA <=> (S)-3-Hydroxyoctanoyl-CoA. Reaction R04746. No gene is listed for this step.
Step 19: (S)-3-Hydroxyoctanoyl-CoA <=> 3-Oxooctanoyl-CoA. Reaction R04745. No gene is listed for this step.
Step 20: 3-Oxooctanoyl-CoA <=> Hexanoyl-CoA + Acetyl-CoA. Hexanoyl-CoA + Acetyl-CoA <=> CoA + 3-Oxooctanoyl-CoA (R04747, EC 2.3.1.16). Catalysed by acetyl-CoA acyltransferase: K6T50_07995.
Step 21: Hexanoyl-CoA => trans-Hex-2-enoyl-CoA. Hexanoyl-CoA + FAD <=> trans-Hex-2-enoyl-CoA + FADH2 (R04751, EC 1.3.8.7). Catalysed by acyl-CoA dehydrogenase: K6T50_13575, K6T50_17290, K6T50_17565.
Step 22: trans-Hex-2-enoyl-CoA <=> (S)-Hydroxyhexanoyl-CoA. Reaction R04749. No gene is listed for this step.
Step 23: (S)-Hydroxyhexanoyl-CoA <=> 3-Oxohexanoyl-CoA. Reaction R04748. No gene is listed for this step.
Step 24: 3-Oxohexanoyl-CoA <=> Butanoyl-CoA + Acetyl-CoA. Acetyl-CoA + Butanoyl-CoA <=> CoA + 3-Oxohexanoyl-CoA (R01177, EC 2.3.1.16, 2.3.1.9). Catalysed by acetyl-CoA C-acetyltransferase: K6T50_01680, K6T50_02050, K6T50_13550; acetyl-CoA acyltransferase: K6T50_07995.
Step 25: Butanoyl-CoA => Crotonoyl-CoA. Butanoyl-CoA + FAD <=> FADH2 + Crotonoyl-CoA (R01175, EC 1.3.8.7). Catalysed by acyl-CoA dehydrogenase: K6T50_13575, K6T50_17290, K6T50_17565.
Step 26: Crotonoyl-CoA <=> (S)-3-Hydroxybutanoyl-CoA. Reaction R03026. No gene is listed for this step.
Step 27: (S)-3-Hydroxybutanoyl-CoA <=> Acetoacetyl-CoA. Reaction R01975. No gene is listed for this step.
Step 28: Acetoacetyl-CoA <=> Acetyl-CoA. 2 Acetyl-CoA <=> CoA + Acetoacetyl-CoA (R00238, EC 2.3.1.16, 2.3.1.9). Catalysed by acetyl-CoA C-acetyltransferase: K6T50_01680, K6T50_02050, K6T50_13550; acetyl-CoA acyltransferase: K6T50_07995.

[Further reactions]
* Hexadecanoic acid <=> Palmitoyl-CoA. ATP + Hexadecanoic acid + CoA <=> AMP + Palmitoyl-CoA + Diphosphate (R01280, EC 6.2.1.3). Catalysed by long-chain-fatty-acid---CoA ligase: K6T50_04850, K6T50_08160.
* Glutaryl-CoA => Crotonoyl-CoA. Glutaryl-CoA + FAD <=> FADH2 + Crotonoyl-CoA + CO2 (R02487, EC 1.3.8.6). Catalysed by glutaryl-CoA dehydrogenase: K6T50_09990.
* Primary alcohol <=> Aldehyde. Primary alcohol + NAD+ <=> Aldehyde + NADH + H+ (R00623, EC 1.1.1.1). Catalysed by alcohol dehydrogenase, propanol-preferring: K6T50_00010, K6T50_11410.
* Aldehyde <=> Fatty acid. Aldehyde + NAD+ + H2O <=> Fatty acid + NADH + H+ (R00631, EC 1.2.1.3). Catalysed by aldehyde dehydrogenase (NAD+): K6T50_05835.

[Modules complete in this genome]
* beta-Oxidation, acyl-CoA synthesis (M00086)
